RNA polymerase in Aliiroseovarius crassostreae S044

Genome GCF_025137635.1 (Alphaproteobacteria); 6 of 16 orthologous groups present.

- RpoA, DNA-directed RNA polymerase, alpha subunit/40 kD subunit (COG0202): K3J57_RS01410 (WP_173485839.1, 338 aa)
- RpoB, DNA-directed RNA polymerase, beta subunit/140 kD subunit (COG0085): K3J57_RS01210 (WP_259786067.1, 1378 aa)
- RpoC, DNA-directed RNA polymerase, beta' subunit/160 kD subunit (COG0086): K3J57_RS01215 (WP_259786068.1, 1422 aa)
- RpoD, DNA-directed RNA polymerase, sigma subunit (sigma70/sigma32) (COG0568): K3J57_RS08050 (WP_055191723.1, 298 aa), K3J57_RS08180 (WP_259783480.1, 660 aa)
- RpoE, DNA-directed RNA polymerase specialized sigma subunit, sigma24 family (COG1595): K3J57_RS08285 (WP_259783506.1, 196 aa)
- RpoZ, DNA-directed RNA polymerase, subunit K/omega (COG1758): K3J57_RS00980 (WP_173485898.1, 118 aa)
Not found in this genome: RpoE (COG3343), RpoEps (COG5503), RpoF (COG1460), RpoN (COG1508), FliA (COG1191), RPB5 (COG2012), RPB7 (COG1095), RPB9 (COG1594), RPB11 (COG1761), RPC10 (COG1996)
